Acetyl-CoA biosynthesis in Desulfopila aestuarii DSM 18488

Class: Metabolic intermediate biosynthesis. Proteins placed by automatic annotation (unreviewed entries).

Sub-pathway: acetyl-CoA from acetate
Step 1 of 2: acetate kinase (EC 2.7.2.1). Genes: ackA (SAMN02745220_00085, A0A1M7XVM3)
  acetate + ATP = acetyl phosphate + ADP [RHEA:11352]
Step 2 of 2: phosphate acetyltransferase (EC 2.3.1.8). Genes: SAMN02745220_00086 (A0A1M7XVM2), SAMN02745220_04702 (A0A1M7YJC4)
  acetyl-CoA + phosphate = acetyl phosphate + CoA [RHEA:19521]
